RNA processing > pre-RNA splicing > spliceosome assembly and disassembly > RNA helicase activities > RNA helicase (Prp22)
Manihot esculenta, MapMan bin assignment (MapMan store resource 540)

Identifier: 16.1.5.1.6
Parent bin: RNA processing > pre-RNA splicing > spliceosome assembly and disassembly > RNA helicase activities

Genes assigned to this bin (1):
- LOC110628598 (pre-mRNA-splicing factor ATP-dependent RNA helicase DEAH10)
